A KEGG organism pathway
Organism: Puccinia striiformis f. sp. tritici (wheat yellow rust fungus) (Eukaryotes > Fungi > Basidiomycetes > Pucciniomycetes)
The steps and any description are KEGG's general ones. This genome's genes are matched to them by orthology.

## Reaction sequence 1 (genes listed for only part of it)
1) GTP => 2,5-Diamino-6-(5-phospho-D-ribosylamino)pyrimidin-4(3H)-one. GTP + 4 H2O <=> Formate + 2,5-Diamino-6-(5-phospho-D-ribosylamino)pyrimidin-4(3H)-one + 2 Orthophosphate (R00425, EC 3.5.4.25). Catalysed by GTP cyclohydrolase II: Pst134EA_002843.
2) 2,5-Diamino-6-(5-phospho-D-ribosylamino)pyrimidin-4(3H)-one => 2,5-Diamino-6-(5-phospho-D-ribitylamino)pyrimidin-4(3H)-one. 2,5-Diamino-6-(5-phospho-D-ribosylamino)pyrimidin-4(3H)-one + NADH + H+ <=> 2,5-Diamino-6-(5-phospho-D-ribitylamino)pyrimidin-4(3H)-one + NAD+ (R09375, EC 1.1.1.302). Catalysed by 2,5-diamino-6-(ribosylamino)-4(3H)-pyrimidinone 5'-phosphate reductase: Pst134EA_002995. Alternatively: 2,5-Diamino-6-(5-phospho-D-ribosylamino)pyrimidin-4(3H)-one + NADPH + H+ <=> 2,5-Diamino-6-(5-phospho-D-ribitylamino)pyrimidin-4(3H)-one + NADP+ (R09376, EC 1.1.1.302). Catalysed by 2,5-diamino-6-(ribosylamino)-4(3H)-pyrimidinone 5'-phosphate reductase: Pst134EA_002995.
3) 2,5-Diamino-6-(5-phospho-D-ribitylamino)pyrimidin-4(3H)-one => 5-Amino-6-(5'-phospho-D-ribitylamino)uracil. Reaction R09377. No gene is listed for this step.
4) 5-Amino-6-(5'-phospho-D-ribitylamino)uracil => 5-Amino-6-(1-D-ribitylamino)uracil. Reaction R07280. No gene is listed for this step.
5) New starting compound: D-Ribulose 5-phosphate => L-3,4-Dihydroxybutan-2-one 4-phosphate. D-Ribulose 5-phosphate <=> L-3,4-Dihydroxybutan-2-one 4-phosphate + Formate (R07281, EC 4.1.99.12). Catalysed by 3,4-dihydroxy 2-butanone 4-phosphate synthase: Pst134EA_006826, Pst134EA_032002.
6) 5-Amino-6-(1-D-ribitylamino)uracil + L-3,4-Dihydroxybutan-2-one 4-phosphate => 6,7-Dimethyl-8-(D-ribityl)lumazine. 5-Amino-6-(1-D-ribitylamino)uracil + L-3,4-Dihydroxybutan-2-one 4-phosphate <=> 6,7-Dimethyl-8-(D-ribityl)lumazine + 2 H2O + Orthophosphate (R04457, EC 2.5.1.78). Catalysed by 6,7-dimethyl-8-ribityllumazine synthase: Pst134EA_024195.
7) 6,7-Dimethyl-8-(D-ribityl)lumazine => Riboflavin. 2 6,7-Dimethyl-8-(D-ribityl)lumazine <=> Riboflavin + 5-Amino-6-(1-D-ribitylamino)uracil (R00066, EC 2.5.1.9). Catalysed by riboflavin synthase: Pst134EA_022744.
8) Riboflavin => FMN. ATP + Riboflavin <=> ADP + FMN (R00549, EC 2.7.1.26). Catalysed by riboflavin kinase: Pst134EA_024668.
9) FMN => FAD. ATP + FMN <=> Diphosphate + FAD (R00161, EC 2.7.7.2). Catalysed by FAD synthetase: Pst134EA_027972.

## Further reactions
* FMN => Riboflavin. FMN + H2O <=> Riboflavin + Orthophosphate (R00548, EC 3.1.3.2). Catalysed by low molecular weight phosphotyrosine protein phosphatase: Pst134EA_009626.
* Dimethylallyl diphosphate => Dimethylallyl phosphate. Dimethylallyl diphosphate + H2O <=> Dimethylallyl phosphate + Orthophosphate (R12896, EC 3.6.1.-). Catalysed by ADP-ribose diphosphatase: Pst134EA_011498, Pst134EA_011508.

The pathway described above: Riboflavin metabolism - Puccinia striiformis f. sp. tritici (wheat yellow rust fungus)
KEGG pathway pstr00740
Class: Metabolism > Metabolism of cofactors and vitamins
